Hopanoid biosynthesis in Salinisphaera japonica YTM-1

Class: Secondary metabolite biosynthesis. Proteins placed by automatic annotation (unreviewed entries).

Other members. Genes: SAJA_05360 (A0A423PWV2)
